FMN biosynthesis in Formivibrio citricus

Class: Cofactor biosynthesis. Proteins placed by automatic annotation (unreviewed entries).

Sub-pathway: FMN from riboflavin (ATP route)
Step 1 of 1: riboflavin kinase (EC 2.7.1.26); FAD synthase (EC 2.7.7.2). Genes: SAMN05660284_00172 (A0A1I4V960)
  riboflavin + ATP = FMN + ADP + H(+) [RHEA:14357]
  FMN + ATP + H(+) = FAD + diphosphate [RHEA:17237]
